L-proline degradation into L-glutamate in Salvator merianae

Class: Amino-acid degradation. Proteins placed by automatic annotation (unreviewed entries).

Sub-pathway: L-glutamate from L-proline
Step 2 of 2: L-glutamate gamma-semialdehyde dehydrogenase (EC 1.2.1.88). Genes: ENSSMRG00000018792.1 (A0A8D0DZK5)
  L-glutamate 5-semialdehyde + NAD(+) + H2O = L-glutamate + NADH + 2 H(+) [RHEA:30235]
